# RNA biosynthesis > transcriptional regulation > transcription factor (HRT)

Organism: Oryza brachyantha
Source: MapMan bin assignment (PLAZA 5.0)

Genes assigned to this bin (1):
- LOC102711820 (protein EFFECTOR OF TRANSCRIPTION 2-like)

Identifier: 15.5.40
Parent bin: RNA biosynthesis > transcriptional regulation
